Organism: Fragaria vesca
Source: MapMan bin assignment (PLAZA 5.0)

Genes assigned to this bin (1):
- FvH4_5g12830

MapMan bin: Chromatin organisation > DNA methylation > ROS1-mediated DNA demethylation > regulatory factor (MEM1)
Identifier: 12.5.3.3
Parent bin: Chromatin organisation > DNA methylation > ROS1-mediated DNA demethylation
